DTTP biosynthesis in Altererythrobacter xiamenensis

Class: Pyrimidine metabolism. Proteins placed by automatic annotation (unreviewed entries).

Member: thymidylate synthase (EC 2.1.1.45). Genes: thyA (SAMN06297468_2539, A0A1Y6FH45)
  dUMP + (6R)-5,10-methylene-5,6,7,8-tetrahydrofolate = 7,8-dihydrofolate + dTMP [RHEA:12104]
